Nicotinate and nicotinamide metabolism - Streptantibioticus cattleyicolor NRRL 8057 = DSM 46488
KEGG pathway sct00760
Organism: Streptantibioticus cattleyicolor NRRL 8057 = DSM 46488 (Prokaryotes > Bacteria > Actinomycetota > Streptantibioticus)
Genes are placed on KEGG's reference pathway by orthology. The organism may not use every step.
Class: Metabolism > Metabolism of cofactors and vitamins

NAD biosynthesis, aspartate => quinolinate => NAD (module M00115, complete in this genome):
(1) L-Aspartate => Iminoaspartate. L-Aspartate + Oxygen <=> Iminoaspartate + Hydrogen peroxide (R00481, EC 1.4.3.16). Catalysed by L-aspartate oxidase: nadB (SCAT_2628).
(2) Iminoaspartate => Quinolinate. Quinolinate + 2 H2O + Orthophosphate <=> Iminoaspartate + Glycerone phosphate (R04292, EC 2.5.1.72). Catalysed by quinolinate synthase: nadA (SCAT_1288).
(3) Quinolinate => Nicotinate D-ribonucleotide. Nicotinate D-ribonucleotide + Diphosphate + CO2 <=> Quinolinate + 5-Phospho-alpha-D-ribose 1-diphosphate (R03348, EC 2.4.2.19). Catalysed by nicotinate-nucleotide pyrophosphorylase (carboxylating): SCAT_2627.
(4) Nicotinate D-ribonucleotide <=> Deamino-NAD+. ATP + Nicotinate D-ribonucleotide <=> Diphosphate + Deamino-NAD+ (R03005, EC 2.7.7.18). Catalysed by nicotinate-nucleotide adenylyltransferase: nadD (SCAT_1623).
(5) Deamino-NAD+ => NAD+. ATP + Deamino-NAD+ + Ammonia <=> AMP + Diphosphate + NAD+ (R00189, EC 6.3.1.5). Catalysed by NAD+ synthase: nadE (SCAT_p1463). Alternatively: ATP + Deamino-NAD+ + L-Glutamine + H2O <=> AMP + Diphosphate + NAD+ + L-Glutamate (R00257, EC 6.3.5.1). Catalysed by NAD+ synthase (glutamine-hydrolysing): nadE (SCAT_1344).

Further reactions:
Maleic acid <=> Fumarate (R01087, EC 5.2.1.1). Catalysed by maleate isomerase: SCAT_2832, SCAT_5468.
Succinate semialdehyde => Succinate. Succinate semialdehyde + NAD+ + H2O <=> Succinate + NADH + H+ (R00713, EC 1.2.1.16). Catalysed by succinate-semialdehyde dehydrogenase / glutarate-semialdehyde dehydrogenase: gabD (SCAT_3672), gabD (SCAT_5419), SCAT_p0424.
Succinate semialdehyde => Succinate. Succinate semialdehyde + NADP+ + H2O <=> Succinate + NADPH + H+ (R00714, EC 1.2.1.16, 1.2.1.79). Catalysed by succinate-semialdehyde dehydrogenase / glutarate-semialdehyde dehydrogenase: gabD, SCAT_p0424.
Nicotinate D-ribonucleotide <=> Nicotinate. Nicotinate D-ribonucleotide + Diphosphate + ADP + Orthophosphate <=> Nicotinate + 5-Phospho-alpha-D-ribose 1-diphosphate + ATP + H2O + H+ (R01724, EC 6.3.4.21). Catalysed by nicotinate phosphoribosyltransferase: SCAT_1948.
Nicotinate D-ribonucleotide => Nicotinate D-ribonucleoside. Nicotinate D-ribonucleotide + H2O <=> Nicotinate D-ribonucleoside + Orthophosphate (R03346, EC 3.1.3.5). Catalysed by 5'-nucleotidase: nagD (SCAT_1905).
Nicotinate D-ribonucleoside <=> Nicotinate. Nicotinate D-ribonucleoside + Orthophosphate <=> Nicotinate + alpha-D-Ribose 1-phosphate + H+ (R02295, EC 2.4.2.1). Catalysed by purine-nucleoside phosphorylase: punA (SCAT_3807).
Deamino-NAD+ => Nicotinate D-ribonucleotide. Deamino-NAD+ + H2O <=> AMP + Nicotinate D-ribonucleotide (R03004, EC 3.6.1.22). Catalysed by NAD+ diphosphatase: nudC (SCAT_4049).
Nicotinamide => Nicotinate. Nicotinamide + H2O <=> Nicotinate + Ammonia (R01268, EC 3.5.1.19). Catalysed by nicotinamidase/pyrazinamidase: SCAT_1949.
NAD+ => Nicotinamide D-ribonucleotide. NAD+ + H2O <=> AMP + Nicotinamide D-ribonucleotide (R00103, EC 3.6.1.22). Catalysed by NAD+ diphosphatase: nudC.
Nicotinamide D-ribonucleotide <=> NAD+. ATP + Nicotinamide D-ribonucleotide <=> Diphosphate + NAD+ (R00137, EC 2.7.7.18). Catalysed by nicotinate-nucleotide adenylyltransferase: nadD.
NAD+ => NADP+. ATP + NAD+ <=> ADP + NADP+ (R00104, EC 2.7.1.23). Catalysed by NAD+ kinase: ppnK (SCAT_0975).
Nicotinamide D-ribonucleotide => Nicotinate D-ribonucleotide. Nicotinamide D-ribonucleotide + H2O <=> Nicotinate D-ribonucleotide + Ammonia (R02322, EC 3.5.1.42). Catalysed by nicotinamide-nucleotide amidase: SCAT_4533.
Nicotinamide D-ribonucleotide => Nicotinamide-beta-riboside. Nicotinamide D-ribonucleotide + H2O <=> Nicotinamide-beta-riboside + Orthophosphate (R02323, EC 3.1.3.5). Catalysed by 5'-nucleotidase: nagD.
Nicotinamide-beta-riboside <=> Nicotinamide. Nicotinamide-beta-riboside + Orthophosphate <=> Nicotinamide + alpha-D-Ribose 1-phosphate (R02294, EC 2.4.2.1). Catalysed by purine-nucleoside phosphorylase: punA.

Modules complete in this genome:
NAD biosynthesis, aspartate => quinolinate => NAD (M00115)
